Phosphatidylserine biosynthesis in Hymenolepis diminuta

Class: Phospholipid metabolism. Proteins placed by automatic annotation (unreviewed entries).

Member: L-serine-phosphatidylethanolamine phosphatidyltransferase (EC 2.7.8.29). Genes: WMSIL1_LOCUS11320 (A0A564Z094)
  a 1,2-diacyl-sn-glycero-3-phosphoethanolamine + L-serine = a 1,2-diacyl-sn-glycero-3-phospho-L-serine + ethanolamine [RHEA:27606]
